One subsystem of KBase model GCF_001189535.1, a genome-scale metabolic model of Arsenicicoccus sp. oral taxon 190: 4 reactions and 10 genes.
The model file names no subsystems; reactions are grouped by the subsystem or pathway that their identifiers have in BiGG, VMH, KEGG or MetaCyc, so a group may be only a fragment of its pathway.

1. 6-Amino-2-oxohexanoate cyclation
   2-Oxo-6-aminocaproate → H2O + H+ + delta1-Piperideine-2-carboxylate  (cytosol)

2. L-Lysine 2,3-aminomutase, EC 5.4.3.2
   L-Lysine ⇌ L-beta-Lysine  (cytosol)
   Genes: ADJ73_RS12465

3. (3S)-3,6-Diaminohexanoate 5,6-aminomutase, EC 5.4.3.3
   L-beta-Lysine ⇌ (3S,5S)-3,5-Diaminocaproate  (cytosol)
   Genes: ADJ73_RS12445 or ADJ73_RS12450

4. Butanoyl-CoA:(acceptor) 2,3-oxidoreductase, EC 1.3.1.44, 1.3.8.1
   NADH + H+ + Crotonyl-CoA → NAD + Butyryl-CoA  (cytosol)
   Genes: ADJ73_RS06445 and ADJ73_RS10020 and ADJ73_RS10345 and ADJ73_RS15895 and ADJ73_RS05925 and ADJ73_RS06410 and ADJ73_RS01050

Genes: ADJ73_RS12465, ADJ73_RS06445, ADJ73_RS10020, ADJ73_RS10345, ADJ73_RS15895, ADJ73_RS05925, ADJ73_RS06410, ADJ73_RS01050, ADJ73_RS12445, ADJ73_RS12450

Subsystem: Lysine degradation